L-methionine biosynthesis via salvage pathway in Paucidesulfovibrio gracilis DSM 16080

Class: Amino-acid biosynthesis. Proteins placed by automatic annotation (unreviewed entries).

Sub-pathway: L-methionine from S-methyl-5-thio-alpha-D-ribose 1-phosphate
Step 1 of 6: S-methyl-5-thioribose-1-phosphate isomerase (EC 5.3.1.23). Genes: mtnA (SAMN02745704_01975, A0A1T4XB18)
  5-(methylsulfanyl)-alpha-D-ribose 1-phosphate = 5-(methylsulfanyl)-D-ribulose 1-phosphate [RHEA:19989]
